Glycogen biosynthesis in Rubrobacter xylanophilus

Class: Glycan biosynthesis. Proteins placed by automatic annotation (unreviewed entries).

Member: maltokinase (EC 2.7.1.175); maltose alpha-D-glucosyltransferase (EC 5.4.99.16). Genes: RxyAA322_27040 (A0A510HLG3)
  D-maltose + ATP = alpha-maltose 1-phosphate + ADP + H(+) [RHEA:31915]
  D-maltose = alpha,alpha-trehalose [RHEA:15145]
Other members. Genes: glgB (RxyAA322_27050, A0A510HLD6)
